MapMan bin: Protein biosynthesis > organelle machinery > plastidial ribosome > large ribosomal subunit proteome > component psRPL27
Species: Elaeis guineensis
Database: MapMan bin assignment (PLAZA 5.0)
Identifier: 17.7.2.1.23
Parent bin: Protein biosynthesis > organelle machinery > plastidial ribosome > large ribosomal subunit proteome

Genes assigned to this bin (1):
- p5.00_sc00052_p0031
